EMBL GEMs Sphingopyxis witflariensis DSM 14551: Methylglyoxal Metabolism
Organism: Sphingopyxis witflariensis DSM 14551
6 reactions and 4 genes.
The model file names no subsystems; reactions are grouped by the subsystem or pathway that their identifiers have in BiGG, VMH, KEGG or MetaCyc, so a group may be only a fragment of its pathway.

reaction | equation | compartment | EC | gene rule | PMID
LCARR: Lacaldehyde reductase (R-propane-1,2-diol forming) | H+ + D-Lactaldehyde + Nicotinamide adenine dinucleotide - reduced <-> (R)-Propane-1,2-diol + Nicotinamide adenine dinucleotide | cytosol | 1.1.1.77 | - | -
MGSA: Methylglyoxal synthase | Dihydroxyacetone phosphate -> Methylglyoxal + Phosphate | cytosol | 4.2.3.3 | none (spontaneous) | -
ALR2: Aldose reductase (methylglyoxal) | H+ + Methylglyoxal + Nicotinamide adenine dinucleotide phosphate - reduced -> Acetol + Nicotinamide adenine dinucleotide phosphate | cytosol | 1.1.1.- | WP_088472489.1 | -
LALDO3: L-Lactaldehyde:NADP+ 1-oxidoreductase | H+ + Methylglyoxal + Nicotinamide adenine dinucleotide phosphate - reduced -> L-Lactaldehyde + Nicotinamide adenine dinucleotide phosphate | cytosol | 1.2.1.49 | WP_088471235.1 | -
LGTHL: Lactoylglutathione lyase | Reduced glutathione + Methylglyoxal -> (R)-S-Lactoylglutathione | cytosol | 4.4.1.5 | WP_088473011.1 | -
GLYOX: Hydroxyacylglutathione hydrolase | H2O + (R)-S-Lactoylglutathione -> Reduced glutathione + H+ + D-Lactate | cytosol | 3.1.2.6 | WP_088473093.1 | -